DNA replication in Exilibacterium tricleocarpae

Class: Genetic information processing. Proteins placed by automatic annotation (unreviewed entries).

Member: ribonucleoside-diphosphate reductase (EC 1.17.4.1). Genes: FKG94_04395 (A0A545U5N0)
  a 2'-deoxyribonucleoside 5'-diphosphate + [thioredoxin]-disulfide + H2O = a ribonucleoside 5'-diphosphate + [thioredoxin]-dithiol [RHEA:23252]
Other members. Genes: FKG94_04400 (A0A545U5M3)
